A KEGG organism pathway
Organism: Enterococcus thailandicus (Prokaryotes > Bacteria > Bacilli > Enterococcus)
Derived from the reference map by orthology, which does not show that the pathway is active here.

## Reaction sequence 1
1. Pyruvate + Thiamin diphosphate => 2-(alpha-Hydroxyethyl)thiamine diphosphate. Pyruvate + Thiamin diphosphate <=> 2-(alpha-Hydroxyethyl)thiamine diphosphate + CO2 (R00014, EC 1.2.4.1). Catalysed by pyruvate dehydrogenase E1 component subunit alpha: pdhA (CK496_07825); pyruvate dehydrogenase E1 component subunit beta: CK496_07820.
2. 2-(alpha-Hydroxyethyl)thiamine diphosphate + Enzyme N6-(lipoyl)lysine <=> [Dihydrolipoyllysine-residue acetyltransferase] S-acetyldihydrolipoyllysine + Thiamin diphosphate (R03270, EC 1.2.4.1). Catalysed by pyruvate dehydrogenase E1 component subunit alpha: pdhA; pyruvate dehydrogenase E1 component subunit beta: CK496_07820.
3. [Dihydrolipoyllysine-residue acetyltransferase] S-acetyldihydrolipoyllysine <=> Acetyl-CoA + Enzyme N6-(dihydrolipoyl)lysine. Acetyl-CoA + Enzyme N6-(dihydrolipoyl)lysine <=> CoA + [Dihydrolipoyllysine-residue acetyltransferase] S-acetyldihydrolipoyllysine (R02569, EC 2.3.1.12). Catalysed by pyruvate dehydrogenase E2 component (dihydrolipoyllysine-residue acetyltransferase): CK496_07815.
  Alternative to steps 1-3: Pyruvate => Acetyl-CoA. Pyruvate + CoA + NAD+ <=> Acetyl-CoA + CO2 + NADH + H+ (R00209, EC 1.2.1.104). Catalysed by pyruvate dehydrogenase E1 component subunit alpha: pdhA; pyruvate dehydrogenase E1 component subunit beta: CK496_07820; dihydrolipoyl dehydrogenase: lpdA (CK496_07810); pyruvate dehydrogenase E2 component (dihydrolipoyllysine-residue acetyltransferase): CK496_07815. Alternatively: 2 Reduced ferredoxin + Acetyl-CoA + CO2 + 2 H+ <=> 2 Oxidized ferredoxin + Pyruvate + CoA (R01196, EC 1.2.7.1). Catalysed by pyruvate-ferredoxin/flavodoxin oxidoreductase: nifJ (CK496_05100). Alternatively: Pyruvate + CoA + Oxidized flavodoxin <=> Acetyl-CoA + CO2 + Reduced flavodoxin (R10866, EC 1.2.8.1). Catalysed by pyruvate-ferredoxin/flavodoxin oxidoreductase: nifJ.
4. Enzyme N6-(dihydrolipoyl)lysine <=> Enzyme N6-(lipoyl)lysine. Enzyme N6-(dihydrolipoyl)lysine + NAD+ <=> Enzyme N6-(lipoyl)lysine + NADH + H+ (R07618, EC 1.8.1.4). Catalysed by dihydrolipoyl dehydrogenase: lpdA.

## Reaction sequence 2
1. Acetyl-CoA <=> Acetyl phosphate. Acetyl-CoA + Orthophosphate <=> CoA + Acetyl phosphate (R00230, EC 2.3.1.8). Catalysed by phosphate acetyltransferase: pta (CK496_02445).
2. Acetyl phosphate <=> Acetate. ATP + Acetate <=> ADP + Acetyl phosphate (R00315, EC 2.7.2.1). Catalysed by acetate kinase: CK496_11170.

## Further reactions
  Phosphoenolpyruvate => Pyruvate. ATP + Pyruvate <=> ADP + Phosphoenolpyruvate (R00200, EC 2.7.1.40). Catalysed by pyruvate kinase: pyk (CK496_03880).
  Pyruvate => Acetyl phosphate. Pyruvate + Orthophosphate + Oxygen <=> Acetyl phosphate + Hydrogen peroxide + CO2 (R00207, EC 1.2.3.3). Catalysed by pyruvate oxidase: spxB (CK496_00090).
  Acetyl phosphate => Acetate. Acetyl phosphate + H2O <=> Acetate + Orthophosphate (R00317, EC 3.6.1.7). Catalysed by acylphosphatase: CK496_03355.
  Acetyl-CoA + Formate <=> Pyruvate. Acetyl-CoA + Formate <=> CoA + Pyruvate (R00212, EC 2.3.1.54). Catalysed by formate C-acetyltransferase: CK496_04600.
  Acetyl-CoA => Acetoacetyl-CoA. 2 Acetyl-CoA <=> CoA + Acetoacetyl-CoA (R00238, EC 2.3.1.9). Catalysed by acetyl-CoA C-acetyltransferase: CK496_05835.
  Pyruvate => Oxaloacetate. ATP + Pyruvate + HCO3- <=> ADP + Orthophosphate + Oxaloacetate (R00344, EC 6.4.1.1). Catalysed by pyruvate carboxylase: CK496_07655.
  Acetyl-CoA => Malonyl-CoA. ATP + Acetyl-CoA + HCO3- <=> ADP + Orthophosphate + Malonyl-CoA (R00742, EC 6.4.1.2). Catalysed by acetyl-CoA carboxylase, biotin carboxylase subunit: accC (CK496_08150); acetyl-CoA carboxylase carboxyl transferase subunit alpha: CK496_08140; acetyl-CoA carboxylase carboxyl transferase subunit beta: CK496_08145; acetyl-CoA carboxylase biotin carboxyl carrier protein: accB (CK496_08160).
  Oxaloacetate <=> Phosphoenolpyruvate. ATP + Oxaloacetate <=> ADP + Phosphoenolpyruvate + CO2 (R00341, EC 4.1.1.49). Catalysed by phosphoenolpyruvate carboxykinase (ATP): CK496_01990.
  Phosphoenolpyruvate => Pyruvate. Nucleoside triphosphate + Pyruvate <=> NDP + Phosphoenolpyruvate (R02320, EC 2.7.1.40). Catalysed by pyruvate kinase: pyk.
  (S)-Malate => (S)-Lactate. (S)-Malate <=> (S)-Lactate + CO2 (R11074, EC 4.1.1.101). Catalysed by malolactic enzyme: CK496_04985.
  (S)-Lactate <=> Pyruvate. (S)-Lactate + NAD+ <=> Pyruvate + NADH + H+ (R00703, EC 1.1.1.27). Catalysed by L-lactate dehydrogenase: CK496_06465, CK496_11650.
  Acetaldehyde <=> Acetyl-CoA. Acetaldehyde + CoA + NAD+ <=> Acetyl-CoA + NADH + H+ (R00228, EC 1.2.1.10). Catalysed by acetaldehyde dehydrogenase / alcohol dehydrogenase: CK496_00995.
  Ethanol <=> Acetaldehyde. Ethanol + NAD+ <=> Acetaldehyde + NADH + H+ (R00754, EC 1.1.1.1). Catalysed by acetaldehyde dehydrogenase / alcohol dehydrogenase: CK496_00995.
  (R)-S-Lactoylglutathione => (R)-Lactate. (R)-S-Lactoylglutathione + H2O <=> Glutathione + (R)-Lactate (R01736, EC 3.1.2.6). Catalysed by hydroxyacylglutathione hydrolase: CK496_07565.
  (R)-S-Lactoylglutathione <=> Methylglyoxal. (R)-S-Lactoylglutathione <=> Glutathione + Methylglyoxal (R02530, EC 4.4.1.5). Catalysed by lactoylglutathione lyase: CK496_02830, CK496_05450, CK496_09095.

Name of this pathway: Pyruvate metabolism - Enterococcus thailandicus
KEGG pathway eth00620
Class: Metabolism > Carbohydrate metabolism

## Modules complete in this genome
  Phosphate acetyltransferase-acetate kinase pathway, acetyl-CoA => acetate (M00579)
  Pyruvate oxidation, pyruvate => acetyl-CoA (M00307)
